Porphyrin metabolism - Haloarcula salina MBLA0135
KEGG pathway hsaa00860
Organism: Haloarcula salina MBLA0135
Genes are placed on KEGG's reference pathway by orthology. The organism may not use every step.
Only part of this genome's gene assignments is listed here.
Class: Metabolism > Metabolism of cofactors and vitamins

[Reactions]
* L-Glutamyl-tRNA(Glu) => (S)-4-Amino-5-oxopentanoate. L-Glutamyl-tRNA(Glu) + NADPH + H+ <=> (S)-4-Amino-5-oxopentanoate + tRNA(Glu) + NADP+ (R04109, EC 1.2.1.70). Catalysed by glutamyl-tRNA reductase: hemA (ACOZ4I_11450).
